# Selenocompound metabolism - Thermobaculum terrenum
KEGG pathway ttr00450
Organism: Thermobaculum terrenum (Prokaryotes > Bacteria > Chloroflexota > Thermobaculum)
The steps and any description are KEGG's general ones. This genome's genes are matched to them by orthology.
Class: Metabolism > Metabolism of other amino acids

[Reactions]
L-Selenocysteine => L-Alanine + Hydrogen selenide. L-Selenocysteine + Reduced acceptor <=> Hydrogen selenide + L-Alanine + Acceptor (R03599, EC 4.4.1.16). Catalysed by cysteine desulfurase / selenocysteine lyase: Tter_1696.
Hydrogen selenide => Selenophosphoric acid. ATP + Hydrogen selenide + H2O <=> AMP + Selenophosphoric acid + Orthophosphate (R03595, EC 2.7.9.3). Catalysed by selenide, water dikinase: Tter_0450.
L-Seryl-tRNA(Sec) + Selenophosphoric acid => L-Selenocysteinyl-tRNA(Sec). L-Seryl-tRNA(Sec) + Selenophosphoric acid <=> L-Selenocysteinyl-tRNA(Sec) + Orthophosphate (R08219, EC 2.9.1.1). Catalysed by L-seryl-tRNA(Ser) seleniumtransferase: Tter_0812.
Selenate => Adenylyl selenate. ATP + Selenate <=> Diphosphate + Adenylyl selenate (R04929, EC 2.7.7.4). Catalysed by sulfate adenylyltransferase: Tter_0039.
L-Selenocysteine => L-Selenocystathionine. O-Phosphorylhomoserine + L-Selenocysteine <=> L-Selenocystathionine + Orthophosphate (R04944, EC 2.5.1.48). Catalysed by cystathionine gamma-synthase: Tter_1212.
Selenohomocysteine => L-Selenomethionine. Selenohomocysteine + 5-Methyltetrahydropteroyltri-L-glutamate <=> L-Selenomethionine + Tetrahydropteroyltri-L-glutamate (R09365, EC 2.1.1.13, 2.1.1.14). Catalysed by 5-methyltetrahydropteroyltriglutamate--homocysteine methyltransferase: Tter_1188; methionine synthase / methylenetetrahydrofolate reductase (NADH): Tter_1187.
L-Selenomethionine => Methaneselenol. L-Selenomethionine + H2O <=> Methaneselenol + Ammonia + 2-Oxobutanoate (R04770, EC 4.4.1.11). Catalysed by methionine-gamma-lyase: Tter_2737.
L-Selenomethionine => Selenomethionyl-tRNA(Met). ATP + L-Selenomethionine + tRNA(Met) <=> AMP + Diphosphate + Selenomethionyl-tRNA(Met) (R04773, EC 6.1.1.10). Catalysed by methionyl-tRNA synthetase: Tter_0176.
L-Selenocysteine => L-Selenocystathionine. O-Succinyl-L-homoserine + L-Selenocysteine <=> L-Selenocystathionine + Succinate (R04946, EC 2.5.1.48). Catalysed by cystathionine gamma-synthase: Tter_1212.
Selenite => Hydrogen selenide. Hydrogen selenide + 3 NADP+ + 3 H2O <=> Selenite + 3 NADPH + 5 H+ (R03596, EC 1.8.1.9). Catalysed by thioredoxin reductase (NADPH): Tter_1226.
Methylselenic acid => Methaneselenol. 2 NADPH + 2 H+ + Methylselenic acid <=> 2 NADP+ + 2 H2O + Methaneselenol (R09372, EC 1.8.1.9). Catalysed by thioredoxin reductase (NADPH): Tter_1226.
